# Phytohormone action > jasmonic acid > biosynthesis > phospholipase A (DAD1)

Organism: Cucumis sativus L.
Source: MapMan bin assignment (PLAZA 5.0)

Genes assigned to this bin (2):
- CsaV3_6G008720
- CsaV3_3G007230

Identifier: 11.7.1.1
Parent bin: Phytohormone action > jasmonic acid > biosynthesis
